XMP biosynthesis via de novo pathway in Parascardovia denticolens DSM 10105 = JCM 12538

Class: Purine metabolism. Proteins placed by automatic annotation (unreviewed entries).

Sub-pathway: XMP from IMP
Step 1 of 1: IMP dehydrogenase (EC 1.1.1.205). Genes: guaB (HMPREF0620_0538, E6K152)
  IMP + NAD(+) + H2O = XMP + NADH + H(+) [RHEA:11708]
